# Amino acid metabolism > biosynthesis > aspartate family > aspartate-derived amino acids > isoleucine > acetolactate synthase complex

Organism: Triticum aestivum
Source: MapMan bin assignment (PLAZA 5.0)

Amino acid metabolism > biosynthesis > aspartate family > aspartate-derived amino acids > isoleucine > acetolactate synthase complex > catalytic subunit (5):
LOC123145358, TraesCS6B03G0205500, LOC123133511, LOC123128257, LOC123138095

Amino acid metabolism > biosynthesis > aspartate family > aspartate-derived amino acids > isoleucine > acetolactate synthase complex > regulatory subunit (7):
- LOC123127668 (acetolactate synthase small subunit 2, chloroplastic)
- LOC123086780 (acetolactate synthase small subunit 2, chloroplastic)
- LOC123091197 (acetolactate synthase small subunit 2, chloroplastic)
- LOC123144779 (acetolactate synthase small subunit 2, chloroplastic)
- LOC123096188 (acetolactate synthase small subunit 2, chloroplastic)
- LOC123139380 (acetolactate synthase small subunit 2, chloroplastic-like)
- LOC123137433 (acetolactate synthase small subunit 2, chloroplastic)

Identifier: 4.1.2.2.8.3
Parent bin: Amino acid metabolism > biosynthesis > aspartate family > aspartate-derived amino acids > isoleucine
Child terms with annotated genes: Amino acid metabolism > biosynthesis > aspartate family > aspartate-derived amino acids > isoleucine > acetolactate synthase complex > catalytic subunit (5); Amino acid metabolism > biosynthesis > aspartate family > aspartate-derived amino acids > isoleucine > acetolactate synthase complex > regulatory subunit (7)
